MapMan bin: Phytohormone action > salicylic acid > biosynthesis
Species: Daucus carota
Database: MapMan bin assignment (PLAZA 5.0)
Identifier: 11.8.1
Parent bin: Phytohormone action > salicylic acid
Child terms with annotated genes: Phytohormone action > salicylic acid > biosynthesis > isochorismate synthase (1)

Phytohormone action > salicylic acid > biosynthesis > isochorismate synthase (1):
DCAR_032137
